# Protein modification > acetylation > NatC N-terminal acetylase complex > auxiliary component NAA35

Organism: Selaginella moellendorffii
Source: MapMan bin assignment (PLAZA 5.0)

Genes assigned to this bin (1):
- SMO174G0034

Identifier: 18.2.3.2
Parent bin: Protein modification > acetylation > NatC N-terminal acetylase complex
